Pyridoxal 5'-phosphate salvage in Micromonospora krabiensis

Class: Cofactor metabolism. Proteins placed by automatic annotation (unreviewed entries).

Sub-pathway: pyridoxal 5'-phosphate from pyridoxine 5'-phosphate
Step 1 of 1: pyridoxal 5'-phosphate synthase (EC 1.4.3.5). Genes: pdxH (GA0070620_3972, A0A1C3N762)
  pyridoxine 5'-phosphate + O2 = pyridoxal 5'-phosphate + H2O2 [RHEA:15149]
  pyridoxamine 5'-phosphate + O2 + H2O = pyridoxal 5'-phosphate + H2O2 + NH4(+) [RHEA:15817]
